One subsystem of Pcoprophilum (Penicillium-GEMs), a genome-scale metabolic model of Penicillium coprophilum: 3 reactions and 2 genes.
The model file names no subsystems; reactions are grouped by the subsystem or pathway that their identifiers have in BiGG, VMH, KEGG or MetaCyc, so a group may be only a fragment of its pathway.

- 3-trans,5-cis-tetradecadienoyl-CoA -> 2-trans,4-trans-tetradecadienoyl-CoA in the CCO-CYTOSOL. 3,5-tetradecadienoyl-CoA isomerase, encoded by PENSP1T00000002398.
- H+ + NADPH + 2-trans,4-trans-tetradecadienoyl-CoA -> NADP+ + 3-trans-tetradecenoyl-CoA in the CCO-CYTOSOL. 2-trans,4-trans-tetradecadienoyl-CoA reductase, encoded by PENSP1T00000003125.
- 3-trans-tetradecenoyl-CoA -> 2-trans-tetradecenoyl-CoA in the CCO-CYTOSOL. 3-trans-tetradecenoyl-CoA isomerase, encoded by PENSP1T00000002398.

Subsystem: oleate beta-oxidation (reductase-dependent, yeast)